Gluconeogenesis in Agromyces aureus

Class: Carbohydrate biosynthesis. Proteins placed by automatic annotation (unreviewed entries).

Member: phosphoenolpyruvate carboxykinase (GTP) (EC 4.1.1.32). Genes: pckG (ATC03_14555, A0A191WL61)
  oxaloacetate + GTP = phosphoenolpyruvate + GDP + CO2 [RHEA:10388]
Member: fructose-bisphosphatase (EC 3.1.3.11). Genes: ATC03_07095 (A0A191WE24), glpX (ATC03_07100, A0A191WKT3)
  beta-D-fructose 1,6-bisphosphate + H2O = beta-D-fructose 6-phosphate + phosphate [RHEA:11064]
Member: triose-phosphate isomerase (EC 5.3.1.1). Genes: tpiA (ATC03_09710, A0A191WFF5)
  D-glyceraldehyde 3-phosphate = dihydroxyacetone phosphate [RHEA:18585]
Member: pyruvate carboxylase (EC 6.4.1.1). Genes: ATC03_11650 (A0A191WG58)
  hydrogencarbonate + pyruvate + ATP = oxaloacetate + ADP + phosphate + H(+) [RHEA:20844]
